One subsystem of AGORA2 Lachnospiraceae nov ERR2230050, a genome-scale metabolic model of Lachnospiraceae nov ERR2230050, version 2.01: 9 reactions and 11 genes.
Reactions are grouped by the subsystem they have in other AGORA2 strains.

1. ATP synthase (four protons for one ATP), EC 3.6.3.14
   ADP [cytoplasm] + 4 H+ [extracellular] + phosphate [cytoplasm] => ATP [cytoplasm] + H2O [cytoplasm] + 3 H+ [cytoplasm]
   Genes: unknown gene and ERR2230050.contigs.RAST.CDS.2516 and unknown gene and (ERR2230050.contigs.RAST.CDS.2518 or ERR2230050.contigs.RAST.CDS.1573) and unknown gene and ERR2230050.contigs.RAST.CDS.2514 and ERR2230050.contigs.RAST.CDS.2515 and unknown gene and ERR2230050.contigs.RAST.CDS.2517

2. cytochrome oxidase bd (ubiquinol-8: 2 protons), EC 1.10.3.14
   2 H+ [cytoplasm] + 0.5 O2 [cytoplasm] + Ubiquinol-8 [cytoplasm] => H2O [cytoplasm] + 2 H+ [extracellular] + Ubiquinone-8 [cytoplasm]
   Genes: unknown genes and ERR2230050.contigs.RAST.CDS.2688 and unknown genes

3. hydrogenase (ubiquinone-8: 2 protons), EC 1.12.99.6
   Hydrogen [cytoplasm] + 2 H+ [cytoplasm] + Ubiquinone-8 [cytoplasm] => 2 H+ [extracellular] + Ubiquinol-8 [cytoplasm]
   Genes: unknown gene and ERR2230050.contigs.RAST.CDS.3418 and unknown genes

4. NADH dehydrogenase (menaquinone-8 & 0 protons), EC 1.6.5.3
   H+ + Menaquinone 8 + NADH => Menaquinol 8 + NAD+  (cytoplasm)
   Genes: ERR2230050.contigs.RAST.CDS.897

5. NADH dehydrogenase (ubiquinone-8 ), EC 1.6.5.3
   H+ + NADH + Ubiquinone-8 => NAD+ + Ubiquinol-8  (cytoplasm)
   Genes: ERR2230050.contigs.RAST.CDS.897

6. NADH dehydrogenase (ubiquinone-8 & 3.5 protons), EC 1.6.5.3
   4.5 H+ [cytoplasm] + NADH [cytoplasm] + Ubiquinone-8 [cytoplasm] => 3.5 H+ [extracellular] + NAD+ [cytoplasm] + Ubiquinol-8 [cytoplasm]
   Genes: unknown genes and ERR2230050.contigs.RAST.CDS.3417 and unknown genes

7. NADH dehydrogenase (demethylmenaquinone-8 & 0 protons), EC 1.6.5.3
   2-Demethylmenaquinone 8 + H+ + NADH => 2-Demethylmenaquinol 8 + NAD+  (cytoplasm)
   Genes: ERR2230050.contigs.RAST.CDS.897

8. nitrite Reductase (NADH), EC 1.7.1.15
   5 H+ + 3 NADH + Nitrite => 2 H2O + 3 NAD+ + Ammonium  (cytoplasm)
   Genes: ERR2230050.contigs.RAST.CDS.3838

9. Nitrite reductase (NADP), EC 1.7.1.4
   5 H+ + 3 NADPH + Nitrite => 2 H2O + 3 NADP+ + Ammonium  (cytoplasm)
   Genes: ERR2230050.contigs.RAST.CDS.3838

Subsystem: Respiration